One subsystem of EMBL GEMs Leptonema illini DSM 21528, a genome-scale metabolic model of Leptonema illini DSM 21528: 117 reactions and 42 genes.
The model file names no subsystems; reactions are grouped by the subsystem or pathway that their identifiers have in BiGG, VMH, KEGG or MetaCyc, so a group may be only a fragment of its pathway.

reaction | equation | compartment | EC | gene rule | PMID
3-oxoacyl-[acyl-carrier-protein] reductase (n-C4:0) | Acetoacetyl-ACP + H+ + NADPH <-> (3R)-3-Hydroxyacyl-[acyl-carrier protein] + NADP+ | cytosol | 1.1.1.100 | WP_002770299.1 or WP_002770369.1 or WP_002770663.1 or WP_002772983.1 | -
3-hydroxyacyl-[acyl-carrier-protein] dehydratase (n-C4:0) | (3R)-3-Hydroxyacyl-[acyl-carrier protein] -> But-2-enoyl-[acyl-carrier protein] + H2O | cytosol | 4.2.1.58 | WP_002770661.1 or WP_002770665.1 | -
Enoyl-[acyl-carrier-protein] reductase (NADH) (n-C4:0) | But-2-enoyl-[acyl-carrier protein] + H+ + NADH -> Butyryl-ACP (n-C4:0ACP) + NAD+ | cytosol | 2.3.1.- | WP_002773064.1 | -
3-oxoacyl-[acyl-carrier-protein] synthase (n-C6:0) | Butyryl-ACP (n-C4:0ACP) + H+ + Malonyl-[acyl-carrier protein] -> 3-Oxohexanoyl-[acyl-carrier protein] + Acyl carrier protein + CO2 | cytosol | 2.3.1.86 | WP_002770659.1 | -
3-oxoacyl-[acyl-carrier-protein] reductase (n-C6:0) | 3-Oxohexanoyl-[acyl-carrier protein] + H+ + NADPH <-> (R)-3-Hydroxyhexanoyl-[acyl-carrier protein] + NADP+ | cytosol | 2.3.1.86 | WP_002770299.1 or WP_002770369.1 or WP_002770663.1 or WP_002772983.1 | -
3-hydroxyacyl-[acyl-carrier-protein] dehydratase (n-C6:0) | (R)-3-Hydroxyhexanoyl-[acyl-carrier protein] -> H2O + Trans-Hex-2-enoyl-[acyl-carrier protein] | cytosol | 4.2.1.59 | WP_002770661.1 or WP_002770665.1 | -
Enoyl-[acyl-carrier-protein] reductase (NADH) (n-C6:0) | H+ + NADH + Trans-Hex-2-enoyl-[acyl-carrier protein] -> Hexanoyl-ACP (n-C6:0ACP) + NAD+ | cytosol | 2.3.1.- | WP_002773064.1 | -
3-oxoacyl-[acyl-carrier-protein] synthase (n-C8:0) | H+ + Hexanoyl-ACP (n-C6:0ACP) + Malonyl-[acyl-carrier protein] -> 3-Oxooctanoyl-[acyl-carrier protein] + Acyl carrier protein + CO2 | cytosol | 2.3.1.86 | WP_002770659.1 | -
3-oxoacyl-[acyl-carrier-protein] reductase (n-C8:0) | 3-Oxooctanoyl-[acyl-carrier protein] + H+ + NADPH <-> (R)-3-Hydroxyoctanoyl-[acyl-carrier protein] + NADP+ | cytosol | 2.3.1.86 | WP_002770299.1 or WP_002770369.1 or WP_002770663.1 or WP_002772983.1 | -
3-hydroxyacyl-[acyl-carrier-protein] dehydratase (n-C8:0) | (R)-3-Hydroxyoctanoyl-[acyl-carrier protein] -> H2O + Trans-Oct-2-enoyl-[acyl-carrier protein] | cytosol | 4.2.1.59 | WP_002770661.1 or WP_002770665.1 | -
Enoyl-[acyl-carrier-protein] reductase (NADH) (n-C8:0) | H+ + NADH + Trans-Oct-2-enoyl-[acyl-carrier protein] -> NAD+ + Octanoyl-ACP (n-C8:0ACP) | cytosol | 2.3.1.- | WP_002773064.1 | -
3-oxoacyl-[acyl-carrier-protein] synthase (n-C10:0) | H+ + Malonyl-[acyl-carrier protein] + Octanoyl-ACP (n-C8:0ACP) -> 3-Oxodecanoyl-[acyl-carrier protein] + Acyl carrier protein + CO2 | cytosol | 2.3.1.86 | WP_002770659.1 | -
3-oxoacyl-[acyl-carrier-protein] reductase (n-C10:0) | 3-Oxodecanoyl-[acyl-carrier protein] + H+ + NADPH <-> (R)-3-Hydroxydecanoyl-[acyl-carrier protein] + NADP+ | cytosol | 2.3.1.86 | WP_002770299.1 or WP_002770369.1 or WP_002770663.1 or WP_002772983.1 | -
3-hydroxyacyl-[acyl-carrier-protein] dehydratase (n-C10:0) | (R)-3-Hydroxydecanoyl-[acyl-carrier protein] -> H2O + Trans-Dec-2-enoyl-[acyl-carrier protein] | cytosol | 4.2.1.59 | WP_002770661.1 or WP_002770665.1 | -
Enoyl-[acyl-carrier-protein] reductase (NADH) (n-C10:0) | H+ + NADH + Trans-Dec-2-enoyl-[acyl-carrier protein] -> Decanoyl-ACP (n-C10:0ACP) + NAD+ | cytosol | 2.3.1.- | WP_002773064.1 | -
3-oxoacyl-[acyl-carrier-protein] synthase (n-C12:0) | Decanoyl-ACP (n-C10:0ACP) + H+ + Malonyl-[acyl-carrier protein] -> 3-Oxododecanoyl-[acyl-carrier protein] + Acyl carrier protein + CO2 | cytosol | 2.3.1.86 | WP_002770659.1 | -
3-oxoacyl-[acyl-carrier-protein] reductase (n-C12:0) | 3-Oxododecanoyl-[acyl-carrier protein] + H+ + NADPH <-> (R)-3-Hydroxydodecanoyl-[acyl-carrier protein] + NADP+ | cytosol | 2.3.1.86 | WP_002770299.1 or WP_002770369.1 or WP_002770663.1 or WP_002772983.1 | -
3-hydroxyacyl-[acyl-carrier-protein] dehydratase (n-C12:0) | (R)-3-Hydroxydodecanoyl-[acyl-carrier protein] -> H2O + Trans-Dodec-2-enoyl-[acyl-carrier protein] | cytosol | 4.2.1.59 | WP_002770661.1 or WP_002770665.1 | -
Enoyl-[acyl-carrier-protein] reductase (NADH) (n-C12:0) | H+ + NADH + Trans-Dodec-2-enoyl-[acyl-carrier protein] -> Dodecanoyl-ACP (n-C12:0ACP) + NAD+ | cytosol | 2.3.1.- | WP_002773064.1 | -
3-oxoacyl-[acyl-carrier-protein] synthase (n-C14:0) | Dodecanoyl-ACP (n-C12:0ACP) + H+ + Malonyl-[acyl-carrier protein] -> 3-Oxotetradecanoyl-[acyl-carrier protein] + Acyl carrier protein + CO2 | cytosol | 2.3.1.86 | WP_002770659.1 | -
3-oxoacyl-[acyl-carrier-protein] reductase (n-C14:0) | 3-Oxotetradecanoyl-[acyl-carrier protein] + H+ + NADPH <-> (R)-3-Hydroxytetradecanoyl-[acyl-carrier protein] + NADP+ | cytosol | 2.3.1.86 | WP_002770299.1 or WP_002770369.1 or WP_002770663.1 or WP_002772983.1 | -
3-hydroxyacyl-[acyl-carrier-protein] dehydratase (n-C14:0) | (R)-3-Hydroxytetradecanoyl-[acyl-carrier protein] -> H2O + Trans-Tetradec-2-enoyl-[acyl-carrier protein] | cytosol | 4.2.1.59 | WP_002770661.1 or WP_002770665.1 | -
Enoyl-[acyl-carrier-protein] reductase (NADH) (n-C14:0) | H+ + NADH + Trans-Tetradec-2-enoyl-[acyl-carrier protein] -> Myristoyl-ACP (n-C14:0ACP) + NAD+ | cytosol | 2.3.1.- | WP_002773064.1 | -
3-oxoacyl-[acyl-carrier-protein] synthase (n-C16:0) | H+ + Malonyl-[acyl-carrier protein] + Myristoyl-ACP (n-C14:0ACP) -> 3-Oxohexadecanoyl-[acyl-carrier protein] + Acyl carrier protein + CO2 | cytosol | 2.3.1.86 | WP_002770659.1 | -
3-oxoacyl-[acyl-carrier-protein] reductase (n-C16:0) | 3-Oxohexadecanoyl-[acyl-carrier protein] + H+ + NADPH <-> R-3-hydroxypalmitoyl-[acyl-carrier protein] + NADP+ | cytosol | 2.3.1.86 | WP_002770299.1 or WP_002770369.1 or WP_002770663.1 or WP_002772983.1 | -
3-hydroxyacyl-[acyl-carrier-protein] dehydratase (n-C16:0) | R-3-hydroxypalmitoyl-[acyl-carrier protein] -> H2O + Trans-Hexadec-2-enoyl-[acyl-carrier protein] | cytosol | 4.2.1.59 | WP_002770661.1 or WP_002770665.1 | -
Enoyl-[acyl-carrier-protein] reductase (NADH) (n-C16:0) | H+ + NADH + Trans-Hexadec-2-enoyl-[acyl-carrier protein] -> NAD+ + Palmitoyl-ACP (n-C16:0ACP) | cytosol | 1.3.1.9 | WP_002773064.1 | -
3-oxoacyl-[acyl-carrier-protein] synthase (n-C18:0) | H+ + Malonyl-[acyl-carrier protein] + Palmitoyl-ACP (n-C16:0ACP) -> 3-Oxooctadecanoyl-[acyl-carrier protein] + Acyl carrier protein + CO2 | cytosol | 2.3.1.41 | WP_002770659.1 | -
3-oxoacyl-[acyl-carrier-protein] reductase (n-C18:0) | 3-Oxooctadecanoyl-[acyl-carrier protein] + H+ + NADPH <-> (R)-3-Hydroxyoctadecanoyl-[acyl-carrier protein] + NADP+ | cytosol | 1.1.1.100 | WP_002770299.1 or WP_002770369.1 or WP_002770663.1 or WP_002772983.1 | -
3-hydroxyacyl-[acyl-carrier-protein] dehydratase (n-C18:0) | (R)-3-Hydroxyoctadecanoyl-[acyl-carrier protein] -> H2O + Trans-octadec-2-enoyl-[acyl-carrier protein] | cytosol | 4.2.1.61 | WP_002770661.1 or WP_002770665.1 | -
Enoyl-[acyl-carrier-protein] reductase (NADH) (n-C18:0) | H+ + NADH + Trans-octadec-2-enoyl-[acyl-carrier protein] -> NAD+ + Octadecanoyl-ACP (n-C18:0ACP) | cytosol | 1.3.1.9 | WP_002773064.1 | -
Enoyl-[acyl-carrier-protein] reductase (NADPH) (n-C18:0) | H+ + NADPH + Trans-octadec-2-enoyl-[acyl-carrier protein] -> NADP+ + Octadecanoyl-ACP (n-C18:0ACP) | cytosol | 1.3.1.10 | WP_002773064.1 | -
Acyl-[acyl-carrier-protein] synthetase (n-C14:0) | Acyl carrier protein + ATP + Tetradecanoate (n-C14:0) -> AMP + Myristoyl-ACP (n-C14:0ACP) + Diphosphate | cytosol | 6.2.1.20 | WP_086004591.1 or (WP_002770298.1 and WP_002770655.1) | -
Acyl-[acyl-carrier-protein] synthetase  (n-C14:1) | Acyl carrier protein + ATP + Tetradecenoate (n-C14:1) -> AMP + Diphosphate + Cis-tetradec-7-enoyl-[acyl-carrier protein] (n-C14:1) | cytosol | 6.2.1.20 | WP_086004591.1 or (WP_002770298.1 and WP_002770655.1) | -
3-oxoacyl-[acyl-carrier-protein] synthase (n-C16:1) | H+ + Malonyl-[acyl-carrier protein] + Cis-tetradec-7-enoyl-[acyl-carrier protein] (n-C14:1) -> 3-oxo-cis-palm-9-eoyl-[acyl-carrier protein] + Acyl carrier protein + CO2 | cytosol | 2.3.1.41 | WP_002770659.1 | -
3-oxoacyl-[acyl-carrier-protein] reductase (n-C16:1) | 3-oxo-cis-palm-9-eoyl-[acyl-carrier protein] + H+ + NADPH -> (R)-3-hydroxy-cis-palm-9-eoyl-[acyl-carrier protein] + NADP+ | cytosol | 1.1.1.100 | WP_002770299.1 or WP_002770369.1 or WP_002770663.1 or WP_002772983.1 | -
3-hydroxyacyl-[acyl-carrier-protein] dehydratase (n-C16:1) | (R)-3-hydroxy-cis-palm-9-eoyl-[acyl-carrier protein] -> H2O + Trans-3-cis-9-palmitoleoyl-[acyl-carrier protein] | cytosol | 4.2.1.61 | WP_002770661.1 or WP_002770665.1 | -
Enoyl-[acyl-carrier-protein] reductase (NADH) (n-C16:1) | H+ + NADH + Trans-3-cis-9-palmitoleoyl-[acyl-carrier protein] -> Cis-hexadec-9-enoyl-[acyl-carrier protein] (n-C16:1) + NAD+ | cytosol | 1.3.1.9 | WP_002773064.1 | -
3-oxoacyl-[acyl-carrier-protein] synthase (n-C18:1) | H+ + Cis-hexadec-9-enoyl-[acyl-carrier protein] (n-C16:1) + Malonyl-[acyl-carrier protein] -> 3-oxo-cis-vacc-11-enoyl-[acyl-carrier protein] + Acyl carrier protein + CO2 | cytosol | 2.3.1.179 | WP_002770659.1 | -
3-oxoacyl-[acyl-carrier-protein] reductase (n-C18:1) | 3-oxo-cis-vacc-11-enoyl-[acyl-carrier protein] + H+ + NADPH -> (R)-3-hydroxy-cis-vacc-11-enoyl-[acyl-carrier protein] + NADP+ | cytosol | 1.1.1.100 | WP_002770299.1 or WP_002770369.1 or WP_002770663.1 or WP_002772983.1 | -
3-hydroxyacyl-[acyl-carrier-protein] dehydratase (n-C18:1) | (R)-3-hydroxy-cis-vacc-11-enoyl-[acyl-carrier protein] -> H2O + Trans-3-cis-11-vacceoyl-[acyl-carrier protein] | cytosol | 4.2.1.61 | WP_002770661.1 or WP_002770665.1 | -
Enoyl-[acyl-carrier-protein] reductase (NADH) (n-C18:1) | H+ + NADH + Trans-3-cis-11-vacceoyl-[acyl-carrier protein] -> NAD+ + Cis-octadec-11-enoyl-[acyl-carrier protein] (n-C18:1) | cytosol | 1.3.1.9 | WP_002773064.1 | -
Enoyl-[acyl-carrier-protein] reductase (NADPH) (n-C18:1) | H+ + NADPH + Trans-3-cis-11-vacceoyl-[acyl-carrier protein] -> NADP+ + Cis-octadec-11-enoyl-[acyl-carrier protein] (n-C18:1) | cytosol | 1.3.1.10 | WP_002773064.1 | -
Acyl-[acyl-carrier-protein] synthetase  (n-C16:0) | Acyl carrier protein + ATP + Hexadecanoate (n-C16:0) -> AMP + Palmitoyl-ACP (n-C16:0ACP) + Diphosphate | cytosol | 6.2.1.20 | WP_086004591.1 or (WP_002770298.1 and WP_002770655.1) | -
Acyl-[acyl-carrier-protein] synthetase  (n-C16:1) | Acyl carrier protein + ATP + Hexadecenoate (n-C16:1) -> AMP + Cis-hexadec-9-enoyl-[acyl-carrier protein] (n-C16:1) + Diphosphate | cytosol | - | WP_086004591.1 or (WP_002770298.1 and WP_002770655.1) | -
Acyl-[acyl-carrier-protein] synthetase  (n-C18:1) | Acyl carrier protein + ATP + Octadecenoate (n-C18:1) -> AMP + Cis-octadec-11-enoyl-[acyl-carrier protein] (n-C18:1) + Diphosphate | cytosol | - | WP_086004591.1 or (WP_002770298.1 and WP_002770655.1) | -
Acyl-[acyl-carrier-protein] synthetase  (n-C18:0) | Acyl carrier protein + ATP + Octadecanoate (n-C18:0) -> AMP + Octadecanoyl-ACP (n-C18:0ACP) + Diphosphate | cytosol | 6.2.1.20 | WP_086004591.1 or (WP_002770298.1 and WP_002770655.1) | -
Acyl-[acyl-carrier-protein] synthetase  (n-C12:0) | Acyl carrier protein + ATP + Dodecanoate (n-C12:0) -> AMP + Dodecanoyl-ACP (n-C12:0ACP) + Diphosphate | cytosol | 6.2.1. | WP_086004591.1 or (WP_002770298.1 and WP_002770655.1) | -
Acyl-[acyl-carrier-protein] synthetase  (n-C10:0) | Acyl carrier protein + ATP + Decanoate (n-C10:0) -> AMP + Decanoyl-ACP (n-C10:0ACP) + Diphosphate | cytosol | 6.2.1.20 | WP_086004591.1 or (WP_002770298.1 and WP_002770655.1) | -
Acyl-[acyl-carrier-protein] synthetase  (n-C8:0) | Acyl carrier protein + ATP + Octanoate (n-C8:0) -> AMP + Octanoyl-ACP (n-C8:0ACP) + Diphosphate | cytosol | 6.2.1. | WP_086004591.1 or (WP_002770298.1 and WP_002770655.1) | -
Enoyl-[acyl-carrier-protein] reductase (NADPH) (n-C16:1) | H+ + NADPH + Trans-3-cis-9-palmitoleoyl-[acyl-carrier protein] -> Cis-hexadec-9-enoyl-[acyl-carrier protein] (n-C16:1) + NADP+ | cytosol | 1.3.1.10 | WP_002773064.1 | -
Enoyl-[acyl-carrier-protein] reductase (NADPH) (n-C16:0) | H+ + NADPH + Trans-Hexadec-2-enoyl-[acyl-carrier protein] -> NADP+ + Palmitoyl-ACP (n-C16:0ACP) | cytosol | 1.3.1.10 | WP_002773064.1 | -
Enoyl-[acyl-carrier-protein] reductase (NADPH) (n-C14:0) | H+ + NADPH + Trans-Tetradec-2-enoyl-[acyl-carrier protein] -> Myristoyl-ACP (n-C14:0ACP) + NADP+ | cytosol | 2.3.1.86 | WP_002773064.1 | -
Enoyl-[acyl-carrier-protein] reductase (NADPH) (n-C12:0) | H+ + NADPH + Trans-Dodec-2-enoyl-[acyl-carrier protein] -> Dodecanoyl-ACP (n-C12:0ACP) + NADP+ | cytosol | 2.3.1.86 | WP_002773064.1 | -
Enoyl-[acyl-carrier-protein] reductase (NADPH) (n-C10:0) | H+ + NADPH + Trans-Dec-2-enoyl-[acyl-carrier protein] -> Decanoyl-ACP (n-C10:0ACP) + NADP+ | cytosol | 2.3.1.86 | WP_002773064.1 | -
Trans-2-decenoyl-ACP isomerase | Trans-Dec-2-enoyl-[acyl-carrier protein] <-> Cis-dec-3-enoyl-[acyl-carrier protein] (n-C10:1) | cytosol | - | WP_002770661.1 or WP_002770665.1 | -
3-oxoacyl-[acyl-carrier-protein] synthase (n-C12:1) | Cis-dec-3-enoyl-[acyl-carrier protein] (n-C10:1) + H+ + Malonyl-[acyl-carrier protein] -> 3-oxo-cis-dodec-5-enoyl-[acyl-carrier protein] + Acyl carrier protein + CO2 | cytosol | 2.3.1.41 | WP_002770659.1 | -
3-oxoacyl-[acyl-carrier-protein] reductase (n-C12:1) | 3-oxo-cis-dodec-5-enoyl-[acyl-carrier protein] + H+ + NADPH -> (R)-3-hydroxy-cis-dodec-5-enoyl-[acyl-carrier protein] + NADP+ | cytosol | 1.1.1.100 | WP_002770299.1 or WP_002770369.1 or WP_002770663.1 or WP_002772983.1 | -
3-hydroxyacyl-[acyl-carrier-protein] dehydratase (n-C12:1) | (R)-3-hydroxy-cis-dodec-5-enoyl-[acyl-carrier protein] -> H2O + Trans-3-cis-5-dodecenoyl-[acyl-carrier protein] | cytosol | 4.2.1.61 | WP_002770661.1 or WP_002770665.1 | -
Enoyl-[acyl-carrier-protein] reductase (NADH) (n-C12:1) | H+ + NADH + Trans-3-cis-5-dodecenoyl-[acyl-carrier protein] -> Cis-dodec-5-enoyl-[acyl-carrier protein] (n-C12:1) + NAD+ | cytosol | 1.3.1.9 | WP_002773064.1 | -
3-oxoacyl-[acyl-carrier-protein] synthase (n-C14:1) | Cis-dodec-5-enoyl-[acyl-carrier protein] (n-C12:1) + H+ + Malonyl-[acyl-carrier protein] -> 3-oxo-cis-myristol-7-eoyl-[acyl-carrier protein] + Acyl carrier protein + CO2 | cytosol | 2.3.1.41 | WP_002770659.1 | -
3-oxoacyl-[acyl-carrier-protein] reductase (n-C14:1) | 3-oxo-cis-myristol-7-eoyl-[acyl-carrier protein] + H+ + NADPH -> (R)-3-hydroxy-cis-myristol-7-eoyl-[acyl-carrier protein] + NADP+ | cytosol | 1.1.1.100 | WP_002770299.1 or WP_002770369.1 or WP_002770663.1 or WP_002772983.1 | -
3-hydroxyacyl-[acyl-carrier-protein] dehydratase (n-C14:1) | (R)-3-hydroxy-cis-myristol-7-eoyl-[acyl-carrier protein] -> H2O + Trans-3-cis-7-myristoleoyl-[acyl-carrier protein] | cytosol | 4.2.1.61 | WP_002770661.1 or WP_002770665.1 | -
Enoyl-[acyl-carrier-protein] reductase (NADH) (n-C14:1) | H+ + NADH + Trans-3-cis-7-myristoleoyl-[acyl-carrier protein] -> NAD+ + Cis-tetradec-7-enoyl-[acyl-carrier protein] (n-C14:1) | cytosol | 1.3.1.9 | WP_002773064.1 | -
Enoyl-[acyl-carrier-protein] reductase (NADPH) (n-C14:1) | H+ + NADPH + Trans-3-cis-7-myristoleoyl-[acyl-carrier protein] -> NADP+ + Cis-tetradec-7-enoyl-[acyl-carrier protein] (n-C14:1) | cytosol | 1.3.1.10 | WP_002773064.1 | -
Enoyl-[acyl-carrier-protein] reductase (NADPH) (n-C12:1) | H+ + NADPH + Trans-3-cis-5-dodecenoyl-[acyl-carrier protein] -> Cis-dodec-5-enoyl-[acyl-carrier protein] (n-C12:1) + NADP+ | cytosol | 1.3.1.10 | WP_002773064.1 | -
Enoyl-[acyl-carrier-protein] reductase (NADPH) (n-C8:0) | H+ + NADPH + Trans-Oct-2-enoyl-[acyl-carrier protein] -> NADP+ + Octanoyl-ACP (n-C8:0ACP) | cytosol | 2.3.1.86 | WP_002773064.1 | -
Enoyl-[acyl-carrier-protein] reductase (NADPH) (n-C6:0) | H+ + NADPH + Trans-Hex-2-enoyl-[acyl-carrier protein] -> Hexanoyl-ACP (n-C6:0ACP) + NADP+ | cytosol | 2.3.1.86 | WP_002773064.1 | -
Enoyl-[acyl-carrier-protein] reductase (NADPH) (n-C4:0) | But-2-enoyl-[acyl-carrier protein] + H+ + NADPH -> Butyryl-ACP (n-C4:0ACP) + NADP+ | cytosol | 2.3.1.86 | WP_002773064.1 | -
D-alanine-D-alanine ligase (reversible) | 2 D-Alanine + ATP <-> ADP + D-Alanyl-D-alanine + H+ + Phosphate | cytosol | 6.3.2.4 | WP_002771758.1 | -
UDP-N-acetylmuramoyl-L-alanyl-D-glutamyl-meso-2,6-diaminopimeloyl-D-alanyl-D-alanine synthetase | D-Alanyl-D-alanine + ATP + UDP-N-acetylmuramoyl-L-alanyl-D-gamma-glutamyl-meso-2,6-diaminopimelate -> ADP + H+ + Phosphate + UDP-N-acetylmuramoyl-L-alanyl-D-glutamyl-meso-2,6-diaminopimeloyl-D-alanyl-D-alanine | cytosol | 6.3.2.10 | WP_002770121.1 | -
Phospho-N-acetylmuramoyl-pentapeptide-transferase (meso-2,6-diaminopimelate) | Undecaprenyl phosphate + UDP-N-acetylmuramoyl-L-alanyl-D-glutamyl-meso-2,6-diaminopimeloyl-D-alanyl-D-alanine -> Undecaprenyl-diphospho-N-acetylmuramoyl-L-alanyl-D-glutamyl-meso-2,6-diaminopimeloyl-D-alanyl-D-alanine + UMP | cytosol | 2.7.8.13 | WP_002770119.1 | -
UDP-N-acetylglucosamine-N-acetylmuramyl-(pentapeptide)pyrophosphoryl-undecaprenol N-acetylglucosamine transferase | UDP-N-acetyl-D-glucosamine + Undecaprenyl-diphospho-N-acetylmuramoyl-L-alanyl-D-glutamyl-meso-2,6-diaminopimeloyl-D-alanyl-D-alanine -> H+ + Undecaprenyl-diphospho-N-acetylmuramoyl-(N-acetylglucosamine)-L-ala-D-glu-meso-2,6-diaminopimeloyl-D-ala-D-ala + UDP | cytosol | 2.4.1.227 | WP_002770105.1 | -
Ethanolamine ammonia-lyase | Ethanolamine -> Acetaldehyde + Ammonium | cytosol | 4.3.1.7 | WP_002770708.1 and WP_078123347.1 | -
Fatty-acid-CoA ligase (decanoate transport via vectoral Co-A coupling) | ATP [cytosol] + CoA [cytosol] + Decanoate (n-C10:0) [periplasm] + H+ [periplasm] -> AMP [cytosol] + Decanoyl-CoA (n-C10:0CoA) [cytosol] + H+ [cytosol] + Diphosphate [cytosol] | several | - | WP_040919407.1 or WP_086004591.1 | -
Fatty-acid-CoA ligase (dodecanoate transport via vectoral Co-A coupling) | ATP [cytosol] + CoA [cytosol] + Dodecanoate (n-C12:0) [periplasm] + H+ [periplasm] -> AMP [cytosol] + Dodecanoyl-CoA (n-C12:0CoA) [cytosol] + H+ [cytosol] + Diphosphate [cytosol] | several | - | WP_040919407.1 or WP_086004591.1 | -
Fatty-acid-CoA ligase (tetradecanoate transport via vectoral Co-A coupling) | ATP [cytosol] + CoA [cytosol] + H+ [periplasm] + Tetradecanoate (n-C14:0) [periplasm] -> AMP [cytosol] + H+ [cytosol] + Diphosphate [cytosol] + Tetradecanoyl-CoA (n-C14:0CoA) [cytosol] | several | - | WP_040919407.1 or WP_086004591.1 | -
Fatty-acid-CoA ligase (tetradecenoate transport via vectoral Co-A coupling) | ATP [cytosol] + CoA [cytosol] + H+ [periplasm] + Tetradecenoate (n-C14:1) [periplasm] -> AMP [cytosol] + H+ [cytosol] + Diphosphate [cytosol] + Tetradecenoyl-CoA (n-C14:1CoA) [cytosol] | several | - | WP_040919407.1 or WP_086004591.1 | -
Fatty-acid-CoA thioesterase (tetradecenoate) | H2O + Tetradecenoyl-CoA (n-C14:1CoA) -> CoA + H+ + Tetradecenoate (n-C14:1) | cytosol | - | - | -
Fatty-acid-CoA ligase (hexadecanoate transport via vectoral Co-A coupling) | ATP [cytosol] + CoA [cytosol] + H+ [periplasm] + Hexadecanoate (n-C16:0) [periplasm] -> AMP [cytosol] + H+ [cytosol] + Palmitoyl-CoA (n-C16:0CoA) [cytosol] + Diphosphate [cytosol] | several | - | WP_040919407.1 or WP_086004591.1 | -
Fatty-acid-CoA ligase (hexadecenoate transport via vectoral Co-A coupling) | ATP [cytosol] + CoA [cytosol] + H+ [periplasm] + Hexadecenoate (n-C16:1) [periplasm] -> AMP [cytosol] + H+ [cytosol] + Hexadecenoyl-CoA (n-C16:1CoA) [cytosol] + Diphosphate [cytosol] | several | - | WP_040919407.1 or WP_086004591.1 | -
Fatty-acid-CoA ligase (octadecanoate transport via vectoral Co-A coupling) | ATP [cytosol] + CoA [cytosol] + H+ [periplasm] + Octadecanoate (n-C18:0) [periplasm] -> AMP [cytosol] + H+ [cytosol] + Diphosphate [cytosol] + Stearoyl-CoA (n-C18:0CoA) [cytosol] | several | - | WP_040919407.1 or WP_086004591.1 | -
Fatty-acid-CoA ligase (octadecenoate transport via vectoral Co-A coupling) | ATP [cytosol] + CoA [cytosol] + H+ [periplasm] + Octadecenoate (n-C18:1) [periplasm] -> AMP [cytosol] + H+ [cytosol] + Octadecenoyl-CoA (n-C18:1CoA) [cytosol] + Diphosphate [cytosol] | several | - | WP_040919407.1 or WP_086004591.1 | -
Fatty-acid-CoA thioesterase (octadecenoate) | H2O + Octadecenoyl-CoA (n-C18:1CoA) -> CoA + H+ + Octadecenoate (n-C18:1) | cytosol | - | - | -
Fatty-acid-CoA ligase (hexanoate transport via vectoral Co-A coupling) | ATP [cytosol] + CoA [cytosol] + H+ [periplasm] + Hexanoate (n-C6:0) [periplasm] -> AMP [cytosol] + H+ [cytosol] + Hexanoyl-CoA (n-C6:0CoA) [cytosol] + Diphosphate [cytosol] | several | - | WP_040919407.1 or WP_086004591.1 | -
Fatty-acid-CoA ligase (octanoate transport via vectoral Co-A coupling) | ATP [cytosol] + CoA [cytosol] + H+ [periplasm] + Octanoate (n-C8:0) [periplasm] -> AMP [cytosol] + H+ [cytosol] + Octanoyl-CoA (n-C8:0CoA) [cytosol] + Diphosphate [cytosol] | several | - | WP_040919407.1 or WP_086004591.1 | -
Fatty-acid-CoA thioesterase (octanoate) | H2O + Octanoyl-CoA (n-C8:0CoA) -> CoA + H+ + Octanoate (n-C8:0) | cytosol | - | - | -
Glucosamine-1-phosphate N-acetyltransferase | Acetyl-CoA + D-Glucosamine 1-phosphate -> N-Acetyl-D-glucosamine 1-phosphate + CoA + H+ | cytosol | 2.3.1.157 | WP_002772292.1 or WP_002774415.1 | -
UDP-N-acetylglucosamine diphosphorylase | N-Acetyl-D-glucosamine 1-phosphate + H+ + UTP -> Diphosphate + UDP-N-acetyl-D-glucosamine | cytosol | 2.7.7.23 | WP_002772292.1 or WP_002774415.1 | -
UDP-N-acetylglucosamine 1-carboxyvinyltransferase | Phosphoenolpyruvate + UDP-N-acetyl-D-glucosamine -> Phosphate + UDP-N-acetyl-3-O-(1-carboxyvinyl)-D-glucosamine | cytosol | 2.5.1.7 | WP_002773910.1 | -
UDP-N-acetylenolpyruvoylglucosamine reductase | H+ + NADPH + UDP-N-acetyl-3-O-(1-carboxyvinyl)-D-glucosamine -> NADP+ + UDP-N-acetylmuramate | cytosol | 1.3.1.98 | WP_078123516.1 | -
UDP-N-acetylmuramoyl-L-alanine synthetase | L-Alanine + ATP + UDP-N-acetylmuramate -> ADP + H+ + Phosphate + UDP-N-acetylmuramoyl-L-alanine | cytosol | 6.3.2.8 | WP_002769091.1 | -
UDP-N-acetylmuramoyl-L-alanyl-D-glutamate synthetase | ATP + D-Glutamate + UDP-N-acetylmuramoyl-L-alanine -> ADP + H+ + Phosphate + UDP-N-acetylmuramoyl-L-alanyl-D-glutamate | cytosol | 6.3.2.9 | WP_078123279.1 | -
UDP-N-acetylmuramoyl-L-alanyl-D-glutamyl-meso-2,6-diaminopimelate synthetase | Meso-2,6-Diaminoheptanedioate + ATP + UDP-N-acetylmuramoyl-L-alanyl-D-glutamate -> ADP + H+ + Phosphate + UDP-N-acetylmuramoyl-L-alanyl-D-gamma-glutamyl-meso-2,6-diaminopimelate | cytosol | 6.3.2.13 | WP_002771132.1 | -
Alpha-D-glucose cytidylyltransferase | CTP + D-Glucose 1-phosphate + H+ <-> Diphosphate + CDP-glucose | cytosol | 2.7.7.33 | - | -
CDP glucose 4 6 dehydratase | CDP-glucose -> H2O + CDP-4-dehydro-6-deoxy-D-glucose | cytosol | 4.2.1.45 | - | -
CDP 4 dehydro 6 deoxyglucose reductase | H+ + NADH + CDP-4-dehydro-6-deoxy-D-glucose -> H2O + NAD+ + CDP-4-dehydro-3-6-dideoxy-D-glucose | cytosol | - | - | -
CDP abequose synthase | H+ + NADH + CDP-4-dehydro-3-6-dideoxy-D-glucose -> NAD+ + CDP-abequose | cytosol | - | - | -
Abequosyl transferase | CDP-abequose + Undecaprenyl diphosphate galactose-rhamnose-mannose -> CDP + H+ + Undecaprenyl diphosphate galactose-rhamnose-mannose-abequose | cytosol | - | - | -
O-antigen Acetyl-Transferase | Acetyl-CoA + Undecaprenyl diphosphate galactose-rhamnose-mannose-abequose -> CoA + Undecaprenyl diphosphate galactose-rhamnose-mannose-abequose-acetyl | cytosol | - | - | -
Glucose-1-phosphate thymidylyltransferase | DTTP + D-Glucose 1-phosphate + H+ -> DTDPglucose + Diphosphate | cytosol | 2.7.7.24 | WP_002773508.1 or WP_002773517.1 | -
DTDPglucose 4,6-dehydratase | DTDPglucose -> DTDP-4-dehydro-6-deoxy-D-glucose + H2O | cytosol | 4.2.1.46 | WP_002773365.1 or WP_002773506.1 or WP_002773511.1 | -
DTDP-4-dehydrorhamnose 3,5-epimerase | DTDP-4-dehydro-6-deoxy-D-glucose -> DTDP-4-dehydro-6-deoxy-L-mannose | cytosol | 5.1.3.13 | WP_002773515.1 | -
DTDP-4-dehydrorhamnose reductase | DTDP-4-dehydro-6-deoxy-L-mannose + H+ + NADPH -> DTDP-L-rhamnose + NADP+ | cytosol | 1.1.1.133 | WP_002773513.1 | -
Rhamnosyl transferase | DTDP-L-rhamnose + Undecaprenyl diphosphate galactose -> DTDP + H+ + Undecaprenyl diphosphate galactose-rhamnose | cytosol | - | - | -
Mannosyl transferase | GDP-D-mannose + Undecaprenyl diphosphate galactose-rhamnose -> GDP + H+ + Undecaprenyl diphosphate galactose-rhamnose-mannose | cytosol | - | - | -
UTP-glucose-1-phosphate uridylyltransferase (irreversible) | D-Glucose 1-phosphate + H+ + UTP -> Diphosphate + UDPglucose | cytosol | 2.7.7.9 | WP_086004592.1 | -
UDPglucose 6-dehydrogenase | H2O + 2 NAD+ + UDPglucose -> 3 H+ + 2 NADH + UDP-D-glucuronate | cytosol | 1.1.1.22 | WP_002772009.1 | -
Glutamine-fructose-6-phosphate transaminase | D-Fructose 6-phosphate + L-Glutamine -> D-Glucosamine 6-phosphate + L-Glutamate | cytosol | 2.6.1.16 | WP_002774417.1 | -
Phosphoglucosamine mutase | D-Glucosamine 1-phosphate <-> D-Glucosamine 6-phosphate | cytosol | 5.4.2.10 | - | -
Glutamate racemase | D-Glutamate <-> L-Glutamate | cytosol | 5.1.1.3 | WP_040920316.1 | -
Mannose-1-phosphate guanylyltransferase (GDP) | GDP + H+ + D-Mannose 1-phosphate -> GDP-D-mannose + Phosphate | cytosol | 2.7.7.22 | WP_002774438.1 or WP_040919785.1 | -
GDP-mannose mannosyl hydrolase | GDP-D-mannose + H2O -> GDP + H+ + D-Mannose | cytosol | - | - | -
Myo-inositol 1-phosphatase | H2O + 1D-myo-Inositol 1-phosphate -> Myo-Inositol + Phosphate | cytosol | 3.1.3.25 | WP_002771081.1 or WP_002773142.1 | -
Undecaprenyl-diphosphatase | H2O + Undecaprenyl diphosphate -> H+ + Phosphate + Undecaprenyl phosphate | cytosol | - | WP_002772708.1 | -
Undecaprenol-phosphate galactosephosphotransferase | 2 H+ + Undecaprenyl phosphate + UDPgalactose -> UMP + Undecaprenyl diphosphate galactose | cytosol | - | - | -
Undecaprenyl phosphate 4-amino-4-deoxy L-arabinose synthase | Undecaprenyl phosphate + Uridine 5''-diphospho-{beta}-4-deoxy-4-amino-L-arabinose -> Undecaprenyl phosphate-4-amino-4-deoxy-L-arabinose + UDP | cytosol | - | WP_002775255.1 | -

Subsystem: Cell Envelope Biosynthesis